Photosynthesis > photorespiration > aminotransferase activities
Quercus lobata, MapMan bin assignment (PLAZA 5.0)

Identifier: 1.3.3
Parent bin: Photosynthesis > photorespiration
Child terms with annotated genes: Photosynthesis > photorespiration > aminotransferase activities > glutamate-glyoxylate transaminase (1); Photosynthesis > photorespiration > aminotransferase activities > serine-glyoxylate transaminase (1)

Photosynthesis > photorespiration > aminotransferase activities > glutamate-glyoxylate transaminase (1):
AOAT2

Photosynthesis > photorespiration > aminotransferase activities > serine-glyoxylate transaminase (1):
- AGT (alanine:glyoxylate aminotransferase)
